Photobacterium_phosphoreum_S39_bc34__testmultiplegenomes.RAST.fbamodel (TheMEMOLab/SalmonMicrobialGenomeAtlas_SMGA): Thiamine metabolism
Organism: Photobacterium phosphoreum
10 reactions and 9 genes.
The model file names no subsystems; reactions are grouped by the subsystem or pathway that their identifiers have in BiGG, VMH, KEGG or MetaCyc, so a group may be only a fragment of its pathway.

- H2O + Thiamin => H+ + Toxopyrimidine + 4-Methyl-5--2-hydroxyethyl-thiazole in the cytosol_0. Thiamin hydrolase (EC 3.5.99.2), encoded by Photobacterium_phosphoreum_S39_bc34__testmultiplegenomes.RAST.CDS.3404.
- ATP + Toxopyrimidine => ADP + H+ + 4-Amino-5-phosphomethyl-2-methylpyrimidine in the cytosol_0. ATP:4-amino-5-hydroxymethyl-2-methylpyrimidine 5-phosphotransferase (EC 2.7.1.49), encoded by Photobacterium_phosphoreum_S39_bc34__testmultiplegenomes.RAST.CDS.3408.
- ATP + H+ + 4-Amino-5-phosphomethyl-2-methylpyrimidine => ADP + 4-Amino-2-methyl-5-diphosphomethylpyrimidine in the cytosol_0. ATP:4-amino-2-methyl-5-phosphomethylpyrimidine phosphotransferase (EC 2.7.4.7), encoded by Photobacterium_phosphoreum_S39_bc34__testmultiplegenomes.RAST.CDS.3408.
- 4-Methyl-5--2-phosphoethyl-thiazole + 4-Amino-2-methyl-5-diphosphomethylpyrimidine => PPi + Thiamine phosphate in the cytosol_0. 2 methyl 4 amino 5 hydroxymethylpyrimidine diphosphate 4 methyl 5 2 phosphoethyl thiazole 2 methyl 4 aminopyridine 5 methenyltransferase (EC 2.5.1.3), encoded by Photobacterium_phosphoreum_S39_bc34__testmultiplegenomes.RAST.CDS.3402 or Photobacterium_phosphoreum_S39_bc34__testmultiplegenomes.RAST.CDS.1783.
- ATP + H+ + Thiamine phosphate => ADP + TPP in the cytosol_0. ATP:thiamin-phosphate phosphotransferase (EC 2.7.4.16), encoded by Photobacterium_phosphoreum_S39_bc34__testmultiplegenomes.RAST.CDS.1202.
- 2 H+ + 4-Amino-2-methyl-5-diphosphomethylpyrimidine + 2-(2-Carboxy-4-methylthiazol-5-yl)ethyl phosphate => CO2 + PPi + Thiamine phosphate in the cytosol_0. thiamine phosphate diphosphorylase (EC 2.5.1.3), encoded by Photobacterium_phosphoreum_S39_bc34__testmultiplegenomes.RAST.CDS.1783 or Photobacterium_phosphoreum_S39_bc34__testmultiplegenomes.RAST.CDS.3402.
- S-Adenosyl-L-methionine + AIR <=> Formate + L-Methionine + H+ + CO + 4-Amino-5-phosphomethyl-2-methylpyrimidine + 5'-Deoxyadenosine in the cytosol_0. thiC gene name (EC 4.1.99.17), encoded by Photobacterium_phosphoreum_S39_bc34__testmultiplegenomes.RAST.CDS.1784.
- ATP + 4-Methyl-5--2-hydroxyethyl-thiazole => ADP + H+ + 4-Methyl-5--2-phosphoethyl-thiazole in the cytosol_0. ATP:4-methyl-5-(2-hydroxyethyl)-thiazole 2-phosphotransferase (EC 2.7.1.50), encoded by Photobacterium_phosphoreum_S39_bc34__testmultiplegenomes.RAST.CDS.3403.
- Pyruvate + H+ + Glyceraldehyde3-phosphate => CO2 + 1-deoxy-D-xylulose5-phosphate in the cytosol_0. 1-Deoxy-D-xylulose-5-phosphate pyruvate-lyase (carboxylating) (EC 2.2.1.7), encoded by Photobacterium_phosphoreum_S39_bc34__testmultiplegenomes.RAST.CDS.1200.
- ATP + Thiamin => ADP + H+ + Thiamine phosphate in the cytosol_0. ATP:thiamine phosphotransferase (EC 2.7.1.89), encoded by Photobacterium_phosphoreum_S39_bc34__testmultiplegenomes.RAST.CDS.762.

Genes: Photobacterium_phosphoreum_S39_bc34__testmultiplegenomes.RAST.CDS.3402, Photobacterium_phosphoreum_S39_bc34__testmultiplegenomes.RAST.CDS.1783, Photobacterium_phosphoreum_S39_bc34__testmultiplegenomes.RAST.CDS.3408, Photobacterium_phosphoreum_S39_bc34__testmultiplegenomes.RAST.CDS.3404, Photobacterium_phosphoreum_S39_bc34__testmultiplegenomes.RAST.CDS.1200, Photobacterium_phosphoreum_S39_bc34__testmultiplegenomes.RAST.CDS.3403, Photobacterium_phosphoreum_S39_bc34__testmultiplegenomes.RAST.CDS.1202, Photobacterium_phosphoreum_S39_bc34__testmultiplegenomes.RAST.CDS.762, Photobacterium_phosphoreum_S39_bc34__testmultiplegenomes.RAST.CDS.1784